Sec pathway in Alteracholeplasma palmae J233

Genome GCF_000968055.1 (Mycoplasmota); 6 of 9 orthologous groups present.

- SecA, Preprotein translocase subunit SecA (COG0653): BN854_RS02365 (WP_026657122.1, 820 aa)
- SecE, Preprotein translocase subunit SecE (COG0690): BN854_RS07790 (WP_030003742.1, 136 aa)
- SecY, Preprotein translocase subunit SecY (COG0201): BN854_RS06700 (WP_030003790.1, 424 aa)
- Srp, Signal recognition particle GTPase Srp/Ffh (COG0541): BN854_RS02440 (WP_026657224.1, 471 aa)
- FtsY, Signal recognition particle GTPase FtsY (COG0552): BN854_RS02430 (WP_026657212.1, 318 aa)
- YidC, Membrane protein insertase Oxa1/YidC/SpoIIIJ (COG0706): BN854_RS07520 (WP_030003899.1, 490 aa)
Not found in this genome: SecB (COG1952), SecG (COG1314), Oxa1 (COG1422)
